Organism: Setaria viridis
Source: MapMan bin assignment (PLAZA 5.0)

Component (1):
LOC117853767

Component Arp3 (2):
- LOC117860292 (actin-related protein 3)
- LOC117860911 (actin-related protein 3)

Component ArpC1 (1):
- LOC117841571 (actin-related protein 2/3 complex subunit 1B)

Component ArpC2 (2):
- LOC117857950 (actin-related protein 2/3 complex subunit 2A)
- LOC117863268 (actin-related protein 2/3 complex subunit 2B)

Component ArpC3 (2):
LOC117846476, Sevir.9G224900

Component ArpC4 (1):
- LOC117838051 (actin-related protein 2/3 complex subunit 4)

Component ArpC5 (2):
- LOC117834206 (actin-related protein 2/3 complex subunit 5A)
- LOC117844979 (actin-related protein 2/3 complex subunit 5A)

MapMan bin: Cytoskeleton organisation > microfilament network > actin polymerisation > Arp2/3 actin polymerization initiation complex
Identifier: 20.2.2.1
Parent bin: Cytoskeleton organisation > microfilament network > actin polymerisation
Child terms with annotated genes: Cytoskeleton organisation > microfilament network > actin polymerisation > Arp2/3 actin polymerization initiation complex > component Arp2 (1); Cytoskeleton organisation > microfilament network > actin polymerisation > Arp2/3 actin polymerization initiation complex > component Arp3 (2); Cytoskeleton organisation > microfilament network > actin polymerisation > Arp2/3 actin polymerization initiation complex > component ArpC1 (1); Cytoskeleton organisation > microfilament network > actin polymerisation > Arp2/3 actin polymerization initiation complex > component ArpC2 (2); Cytoskeleton organisation > microfilament network > actin polymerisation > Arp2/3 actin polymerization initiation complex > component ArpC3 (2); Cytoskeleton organisation > microfilament network > actin polymerisation > Arp2/3 actin polymerization initiation complex > component ArpC4 (1); Cytoskeleton organisation > microfilament network > actin polymerisation > Arp2/3 actin polymerization initiation complex > component ArpC5 (2)
